Organism: Coffea canephora
Source: MapMan bin assignment (PLAZA 5.0)

Genes assigned to this bin (1):
- Cc08_g11170

MapMan bin: RNA processing > RNA surveillance > non-canonical RNA decapping and decay > decapping nuclease (DXO1)
Identifier: 16.4.3.1
Parent bin: RNA processing > RNA surveillance > non-canonical RNA decapping and decay
